AGORA2 Lachnospiraceae nov ERR2221344: Purine catabolism
Organism: Lachnospiraceae nov ERR2221344
9 reactions and 10 genes.
Reactions are grouped by the subsystem they have in other AGORA2 strains.

1. 5aizc decarboxylase, EC 4.1.1.21
   5-amino-1-(5-phospho-D-ribosyl)imidazole-4-carboxylate + H+ -> 5-amino-1-(5-phospho-D-ribosyl)imidazole + CO2  (cytoplasm)
   Genes: (unknown gene and ERR2221344.contigs.RAST.CDS.3340) or ERR2221344.contigs.RAST.CDS.3340

2. adenosine hydrolase, EC 3.2.2.8
   Adenosine + H2O -> Adenine + D-ribose  (cytoplasm)
   Genes: ERR2221344.contigs.RAST.CDS.3441 or ERR2221344.contigs.RAST.CDS.3893 or ERR2221344.contigs.RAST.CDS.568 or ERR2221344.contigs.RAST.CDS.15

3. Purine-Nucleoside Phosphorylase (Deoxyadenosine), EC 2.4.2.1
   2-deoxyadenosine + phosphate <-> 2-Deoxy-D-ribose 1-phosphate + Adenine  (cytoplasm)
   Genes: ERR2221344.contigs.RAST.CDS.3186

4. Purine-Nucleoside Phosphorylase (Deoxyguanosine), EC 2.4.2.1, 2.4.2.4
   Deoxyguanosine + phosphate <-> 2-Deoxy-D-ribose 1-phosphate + Guanine  (cytoplasm)
   Genes: ERR2221344.contigs.RAST.CDS.3186

5. Purine-Nucleoside Phosphorylase (Deoxyinosine), EC 2.4.2.1, 2.4.2.4
   Deoxyinosine + phosphate <-> 2-Deoxy-D-ribose 1-phosphate + Hypoxanthine  (cytoplasm)
   Genes: ERR2221344.contigs.RAST.CDS.3186

6. Purine-Nucleoside Phosphorylase (Inosine), EC 2.4.2.1, 2.4.2.15
   Inosine + phosphate <-> Hypoxanthine + alpha-D-Ribose 1-phosphate  (cytoplasm)
   Genes: ERR2221344.contigs.RAST.CDS.3186

7. Purine-Nucleoside Phosphorylase (Guanosine), EC 2.4.2.1, 2.4.2.15
   Guanosine + phosphate <-> Guanine + alpha-D-Ribose 1-phosphate  (cytoplasm)
   Genes: ERR2221344.contigs.RAST.CDS.3186

8. 5-Nucleotidase (IMP), EC 3.1.3.5, 3.1.3.99
   H2O + IMP -> Inosine + phosphate  (cytoplasm)
   Genes: ERR2221344.contigs.RAST.CDS.4376 or ERR2221344.contigs.RAST.CDS.587

9. Xanthine phosphoribosyltransferase, reversible, EC 2.4.2.22, 2.4.2.8
   Diphosphate + Xanthosine 5-phosphate <-> 5-Phospho-alpha-D-ribose 1-diphosphate + Xanthine  (cytoplasm)
   Genes: ERR2221344.contigs.RAST.CDS.3401 or ERR2221344.contigs.RAST.CDS.3495